# Glycolysis / Gluconeogenesis - Brevibacillus sedimenti
KEGG pathway ased00010
Organism: Brevibacillus sedimenti (Prokaryotes > Bacteria > Bacilli > Brevibacillus)
Genes are placed on KEGG's reference pathway by orthology. The organism may not use every step.
Only part of this genome's gene assignments is listed here.
Class: Metabolism > Carbohydrate metabolism

[Glycolysis (Embden-Meyerhof pathway), glucose => pyruvate (module M00001, complete in this genome)]
1. alpha-D-Glucose => alpha-D-Glucose 6-phosphate. ATP + alpha-D-Glucose <=> ADP + alpha-D-Glucose 6-phosphate (R01786, EC 2.7.1.2). Catalysed by glucokinase: IRT44_08155.
2. alpha-D-Glucose 6-phosphate <=> D-Fructose 6-phosphate (R13199, EC 5.3.1.9). Catalysed by glucose-6-phosphate isomerase: IRT44_08615.
3. D-Fructose 6-phosphate => D-Fructose 1,6-bisphosphate. ATP + D-Fructose 6-phosphate <=> ADP + D-Fructose 1,6-bisphosphate (R00756, EC 2.7.1.11). Catalysed by 6-phosphofructokinase 1: pfkA (IRT44_10355).
4. D-Fructose 1,6-bisphosphate <=> Glycerone phosphate + D-Glyceraldehyde 3-phosphate (R01068, EC 4.1.2.13). Catalysed by fructose-bisphosphate aldolase, class II: fba (IRT44_04275).
5. Glycerone phosphate <=> D-Glyceraldehyde 3-phosphate. D-Glyceraldehyde 3-phosphate <=> Glycerone phosphate (R01015, EC 5.3.1.1). Catalysed by triosephosphate isomerase (TIM): IRT44_03225.
6. D-Glyceraldehyde 3-phosphate <=> 3-Phospho-D-glyceroyl phosphate. D-Glyceraldehyde 3-phosphate + Orthophosphate + NAD+ <=> 3-Phospho-D-glyceroyl phosphate + NADH + H+ (R01061, EC 1.2.1.12, 1.2.1.59). Catalysed by glyceraldehyde 3-phosphate dehydrogenase (phosphorylating): gap (IRT44_03235); glyceraldehyde-3-phosphate dehydrogenase (NAD(P)+) (phosphorylating): IRT44_10485. Alternatively: D-Glyceraldehyde 3-phosphate + Orthophosphate + NADP+ <=> 3-Phospho-D-glyceroyl phosphate + NADPH + H+ (R01063, EC 1.2.1.59). Catalysed by glyceraldehyde-3-phosphate dehydrogenase (NAD(P)+) (phosphorylating): IRT44_10485.
7. 3-Phospho-D-glyceroyl phosphate <=> 3-Phospho-D-glycerate. ATP + 3-Phospho-D-glycerate <=> ADP + 3-Phospho-D-glyceroyl phosphate (R01512, EC 2.7.2.3). Catalysed by phosphoglycerate kinase: IRT44_03230.
8. 3-Phospho-D-glycerate <=> 2-Phospho-D-glycerate. 2-Phospho-D-glycerate <=> 3-Phospho-D-glycerate (R01518, EC 5.4.2.12). Catalysed by 2,3-bisphosphoglycerate-independent phosphoglycerate mutase: IRT44_03220.
9. 2-Phospho-D-glycerate <=> Phosphoenolpyruvate. 2-Phospho-D-glycerate <=> Phosphoenolpyruvate + H2O (R00658, EC 4.2.1.11). Catalysed by enolase 1/2/3: eno (IRT44_03215).
10. Phosphoenolpyruvate => Pyruvate. ATP + Pyruvate <=> ADP + Phosphoenolpyruvate (R00200, EC 2.7.1.40). Catalysed by pyruvate kinase: pyk (IRT44_10360).

[Gluconeogenesis, oxaloacetate => fructose-6P (module M00003, complete in this genome)]
1. Oxaloacetate => Phosphoenolpyruvate. ATP + Oxaloacetate <=> ADP + Phosphoenolpyruvate + CO2 (R00341, EC 4.1.1.49). Catalysed by phosphoenolpyruvate carboxykinase (ATP): pckA (IRT44_02365).
2. Phosphoenolpyruvate <=> 2-Phospho-D-glycerate. Reaction R00658 (eno), as in step 9 of module M00001.
3. 2-Phospho-D-glycerate <=> 3-Phospho-D-glycerate. Reaction R01518 (IRT44_03220), as in step 8 of module M00001.
4. 3-Phospho-D-glycerate <=> 3-Phospho-D-glyceroyl phosphate. Reaction R01512 (IRT44_03230), as in step 7 of module M00001.
5. 3-Phospho-D-glyceroyl phosphate <=> D-Glyceraldehyde 3-phosphate. Reaction R01061 (gap, IRT44_10485), as in step 6 of module M00001. Alternatively: Reaction R01063 (IRT44_10485), as in step 6 of module M00001.
6. D-Glyceraldehyde 3-phosphate <=> Glycerone phosphate. Reaction R01015 (IRT44_03225), as in step 5 of module M00001.
7. Glycerone phosphate + D-Glyceraldehyde 3-phosphate <=> D-Fructose 1,6-bisphosphate. Reaction R01068 (fba), as in step 4 of module M00001.
8. D-Fructose 1,6-bisphosphate => D-Fructose 6-phosphate. D-Fructose 1,6-bisphosphate + H2O <=> D-Fructose 6-phosphate + Orthophosphate (R00762, EC 3.1.3.11). Catalysed by fructose-1,6-bisphosphatase II: glpX (IRT44_02075), glpX (IRT44_04260).

[Pyruvate oxidation, pyruvate => acetyl-CoA (module M00307, complete in this genome)]
1. Pyruvate + Thiamin diphosphate => 2-(alpha-Hydroxyethyl)thiamine diphosphate. Pyruvate + Thiamin diphosphate <=> 2-(alpha-Hydroxyethyl)thiamine diphosphate + CO2 (R00014, EC 1.2.4.1). Catalysed by pyruvate dehydrogenase E1 component subunit alpha: pdhA (IRT44_15830); pyruvate dehydrogenase E1 component subunit beta: IRT44_15825.
2. 2-(alpha-Hydroxyethyl)thiamine diphosphate + Enzyme N6-(lipoyl)lysine <=> [Dihydrolipoyllysine-residue acetyltransferase] S-acetyldihydrolipoyllysine + Thiamin diphosphate (R03270, EC 1.2.4.1). Catalysed by pyruvate dehydrogenase E1 component subunit alpha: pdhA; pyruvate dehydrogenase E1 component subunit beta: IRT44_15825.
3. [Dihydrolipoyllysine-residue acetyltransferase] S-acetyldihydrolipoyllysine <=> Acetyl-CoA + Enzyme N6-(dihydrolipoyl)lysine. Acetyl-CoA + Enzyme N6-(dihydrolipoyl)lysine <=> CoA + [Dihydrolipoyllysine-residue acetyltransferase] S-acetyldihydrolipoyllysine (R02569, EC 2.3.1.12). Catalysed by pyruvate dehydrogenase E2 component (dihydrolipoyllysine-residue acetyltransferase): IRT44_02675, IRT44_15820.
Alternative to steps 1-3: Pyruvate => Acetyl-CoA. Pyruvate + CoA + NAD+ <=> Acetyl-CoA + CO2 + NADH + H+ (R00209, EC 1.2.1.104). Catalysed by pyruvate dehydrogenase E1 component subunit alpha: pdhA; pyruvate dehydrogenase E1 component subunit beta: IRT44_15825; dihydrolipoyl dehydrogenase: lpdA (IRT44_02670), lpdA (IRT44_13885), lpdA (IRT44_15815); pyruvate dehydrogenase E2 component (dihydrolipoyllysine-residue acetyltransferase): IRT44_02675, IRT44_15820. Alternatively: 2 Reduced ferredoxin + Acetyl-CoA + CO2 + 2 H+ <=> 2 Oxidized ferredoxin + Pyruvate + CoA (R01196, EC 1.2.7.11). Catalysed by 2-oxoglutarate/2-oxoacid ferredoxin oxidoreductase subunit alpha: IRT44_16020; 2-oxoglutarate/2-oxoacid ferredoxin oxidoreductase subunit beta: IRT44_16015.
4. Enzyme N6-(dihydrolipoyl)lysine <=> Enzyme N6-(lipoyl)lysine. Enzyme N6-(dihydrolipoyl)lysine + NAD+ <=> Enzyme N6-(lipoyl)lysine + NADH + H+ (R07618, EC 1.8.1.4). Catalysed by dihydrolipoyl dehydrogenase: lpdA.

[Further reactions]
beta-D-Glucose => beta-D-Glucose 6-phosphate. ATP + beta-D-Glucose <=> ADP + beta-D-Glucose 6-phosphate (R01600, EC 2.7.1.2). Catalysed by glucokinase: IRT44_08155.
alpha-D-Glucose 6-phosphate <=> beta-D-Glucose 6-phosphate (R02739, EC 5.3.1.9). Catalysed by glucose-6-phosphate isomerase: IRT44_08615.
alpha-D-Glucose 6-phosphate <=> beta-D-Fructose 6-phosphate (R02740, EC 5.3.1.9). Catalysed by glucose-6-phosphate isomerase: IRT44_08615.
Acetate => Acetyl-CoA. ATP + Acetate + CoA <=> AMP + Diphosphate + Acetyl-CoA (R00235, EC 6.2.1.1). Catalysed by acetyl-CoA synthetase: acsA (IRT44_12845).
Acetaldehyde <=> Acetate. Acetaldehyde + NADP+ + H2O <=> Acetate + NADPH + H+ (R00711, EC 1.2.1.-). Catalysed by aldehyde dehydrogenase: IRT44_01780, IRT44_15350.
Ethanol <=> Acetaldehyde. Ethanol + NAD+ <=> Acetaldehyde + NADH + H+ (R00754, EC 1.1.1.1). Catalysed by alcohol dehydrogenase, propanol-preferring: adhP (IRT44_02780).
D-Glucose 1-phosphate <=> alpha-D-Glucose 6-phosphate (R00959, EC 5.4.2.2). Catalysed by phosphoglucomutase: IRT44_01715; phosphomannomutase / phosphoglucomutase: IRT44_09410.
D-Glucose => alpha-D-Glucose 6-phosphate. Protein N(pi)-phospho-L-histidine + D-Glucose <=> Protein histidine + alpha-D-Glucose 6-phosphate (R02738, EC 2.7.1.199). Catalysed by sugar PTS system EIIA component: IRT44_05430.
Salicin => Salicin 6-phosphate. Protein N(pi)-phospho-L-histidine + Salicin <=> Protein histidine + Salicin 6-phosphate (R04394, EC 2.7.1.-). Catalysed by sugar PTS system EIIA component: IRT44_05430.
Arbutin => Arbutin 6-phosphate. Protein N(pi)-phospho-L-histidine + Arbutin <=> Protein histidine + Arbutin 6-phosphate (R05132, EC 2.7.1.-). Catalysed by sugar PTS system EIIA component: IRT44_05430.

[Modules complete in this genome]
Glycolysis, core module involving three-carbon compounds (M00002)
Gluconeogenesis, oxaloacetate => fructose-6P (M00003)
Glycolysis (Embden-Meyerhof pathway), glucose => pyruvate (M00001)
Pyruvate oxidation, pyruvate => acetyl-CoA (M00307)
